Organism: Vibrio thalassae. Proteins placed by automatic annotation (unreviewed entries).

Sub-pathway: L-serine from 3-phospho-D-glycerate
Step 1 of 3: phosphoglycerate dehydrogenase (EC 1.1.1.95); 2-oxoglutarate reductase (EC 1.1.1.399). Genes: serA (VTH8203_00353, A0A240E9F1)
  (2R)-3-phosphoglycerate + NAD(+) = 3-phosphooxypyruvate + NADH + H(+) [RHEA:12641]
  (R)-2-hydroxyglutarate + NAD(+) = 2-oxoglutarate + NADH + H(+) [RHEA:49612]
Step 2 of 3: phosphoserine transaminase (EC 2.6.1.52). Genes: serC_1 (VTH8203_02538, A0A240EK73), serC_2 (VTH8203_04455, A0A240EQI1)
  O-phospho-L-serine + 2-oxoglutarate = 3-phosphooxypyruvate + L-glutamate [RHEA:14329]
  4-(phosphooxy)-L-threonine + 2-oxoglutarate = (R)-3-hydroxy-2-oxo-4-phosphooxybutanoate + L-glutamate [RHEA:16573]
Step 3 of 3: phosphoserine phosphatase (EC 3.1.3.3). Genes: serB (VTH8203_00044, A0A240E957)
  O-phospho-L-serine + H2O = L-serine + phosphate [RHEA:21208]
  O-phospho-D-serine + H2O = D-serine + phosphate [RHEA:24873]

Pathway: L-serine biosynthesis (amino-acid biosynthesis) in Vibrio thalassae.
